A KEGG organism pathway
Organism: Marinibacterium sp. SX1 (Prokaryotes > Bacteria > Alphaproteobacteria > Marinibacterium)
Derived from the reference map by orthology, which does not show that the pathway is active here.
Only part of this genome's gene assignments is listed here.

## Reactions
- gamma-L-Glutamyl-L-cysteine => Glutathione. ATP + gamma-L-Glutamyl-L-cysteine + Glycine <=> ADP + Orthophosphate + Glutathione (R00497, EC 6.3.2.3). Catalysed by glutathione synthase: gshB (ACK3BB_00105).

This pathway is Glutathione metabolism - Marinibacterium sp. SX1.
KEGG pathway masx00480
Class: Metabolism > Metabolism of other amino acids
